UDP-alpha-D-glucuronate biosynthesis in Eragrostis curvula

Class: Nucleotide-sugar biosynthesis. Proteins placed by automatic annotation (unreviewed entries).

Sub-pathway: UDP-alpha-D-glucuronate from UDP-alpha-D-glucose
Step 1 of 1: UDP-glucose 6-dehydrogenase (EC 1.1.1.22). Genes: EJB05_04413 (A0A5J9SDU8), EJB05_52613 (A0A5J9SSH8), EJB05_05732 (A0A5J9WDV8), EJB05_07566 (A0A5J9WIA7)
  UDP-alpha-D-glucose + 2 NAD(+) + H2O = UDP-alpha-D-glucuronate + 2 NADH + 3 H(+) [RHEA:23596]

Not placed at a step:
Other members. Genes: EJB05_13730 (A0A5J9VY46)
